Coenzyme metabolism > NAD/NADP biosynthesis > NAD synthase
Elaeis guineensis, MapMan bin assignment (PLAZA 5.0)

Identifier: 7.9.4
Parent bin: Coenzyme metabolism > NAD/NADP biosynthesis

Genes assigned to this bin (1):
- p5.00_sc00006_p0154
